Organism: Longibacter salinarum. Proteins placed by automatic annotation (unreviewed entries).

Sub-pathway: (4-hydroxyphenyl)pyruvate from prephenate (NAD(+) route)
Step 1 of 1: prephenate dehydrogenase (EC 1.3.1.12). Genes: CRI94_01175 (A0A2A8D293)
  prephenate + NAD(+) = 3-(4-hydroxyphenyl)pyruvate + CO2 + NADH [RHEA:13869]

Pathway: L-tyrosine biosynthesis (amino-acid biosynthesis) in Longibacter salinarum.
